Organism: Monilinia laxa. Proteins placed by automatic annotation (unreviewed entries).

Sub-pathway: myo-inositol from D-glucose 6-phosphate
Step 1 of 2: inositol-3-phosphate synthase (EC 5.5.1.4). Genes: EYC80_008464 (A0A5N6JS36)
  D-glucose 6-phosphate = 1D-myo-inositol 3-phosphate [RHEA:10716]
Step 2 of 2: inositol-phosphate phosphatase (EC 3.1.3.25). Genes: EYC80_001173 (A0A5N6K8F2)
  a myo-inositol phosphate + H2O = myo-inositol + phosphate [RHEA:24056]

Pathway: myo-inositol biosynthesis (polyol metabolism) in Monilinia laxa.
